Organism: Oryza glaberrima
Source: PlantRegMap (part 1 of 2)

Genes with the motif in their promoter (1745):
EPlOGLG00000016352, EPlOGLG00000006586, EPlOGLG00000038756, EPlOGLG00000037708, EPlOGLG00000035837, ORGLA02G0185900, EPlOGLG00000011765, EPlOGLG00000015063, EPlOGLG00000039902, ORGLA10G0066600, EPlOGLG00000026214, EPlOGLG00000025390, EPlOGLG00000038845, EPlOGLG00000028464, EPlOGLG00000010284, ORGLA11G0164900, EPlOGLG00000019183, EPlOGLG00000014013, EPlOGLG00000029313, ORGLA09G0049200, ORGLA03G0266500, ORGLA09G0139900, ORGLA02G0038600, EPlOGLG00000017112, EPlOGLG00000022393,
EPlOGLG00000028233, EPlOGLG00000017211, EPlOGLG00000030771, EPlOGLG00000008893, EPlOGLG00000023511, EPlOGLG00000023673, ORGLA04G0007000, ORGLA03G0218600, ORGLA12G0075000, EPlOGLG00000007563, ORGLA04G0173300, EPlOGLG00000031789, EPlOGLG00000028609, EPlOGLG00000019945, EPlOGLG00000021907, EPlOGLG00000007984, EPlOGLG00000032306, EPlOGLG00000016100, EPlOGLG00000026095, EPlOGLG00000031238, EPlOGLG00000018783, ORGLA08G0228200, EPlOGLG00000012170, EPlOGLG00000025952, EPlOGLG00000026006,
EPlOGLG00000032833, EPlOGLG00000019534, ORGLA09G0054400, ORGLA08G0161100, EPlOGLG00000013302, ORGLA12G0201100, EPlOGLG00000006284, EPlOGLG00000012964, EPlOGLG00000028675, EPlOGLG00000001647, EPlOGLG00000008949, EPlOGLG00000037141, EPlOGLG00000011011, ORGLA08G0083700, EPlOGLG00000007836, ORGLA08G0236900, ORGLA03G0238300, EPlOGLG00000030483, EPlOGLG00000020584, EPlOGLG00000011654, ORGLA12G0114000, ORGLA12G0190100, ORGLA02G0341700, EPlOGLG00000011289, EPlOGLG00000030486,
EPlOGLG00000013360, EPlOGLG00000006940, EPlOGLG00000006925, ORGLA05G0026500, EPlOGLG00000020781, EPlOGLG00000019896, EPlOGLG00000026999, ORGLA05G0121400, EPlOGLG00000013405, EPlOGLG00000022527, ORGLA05G0080800, EPlOGLG00000036595, EPlOGLG00000025549, EPlOGLG00000032786, EPlOGLG00000036068, EPlOGLG00000015660, EPlOGLG00000028646, ORGLA11G0081600, ORGLA04G0018400, EPlOGLG00000022945, ORGLA02G0326800, EPlOGLG00000030392, EPlOGLG00000014236, EPlOGLG00000035944, ORGLA03G0343400,
ORGLA03G0194200, ORGLA01G0057700, EPlOGLG00000006869, EPlOGLG00000020733, EPlOGLG00000031059, ORGLA09G0132600, EPlOGLG00000020290, ORGLA01G0185200, ORGLA03G0329500, EPlOGLG00000017929, EPlOGLG00000005003, ORGLA01G0116400, ORGLA02G0090700, ORGLA01G0110100, EPlOGLG00000028149, EPlOGLG00000030680, ORGLA02G0052000, ORGLA10G0129000, EPlOGLG00000007249, ORGLA02G0012800, ORGLA09G0009000, EPlOGLG00000010590, EPlOGLG00000032959, EPlOGLG00000016253, EPlOGLG00000038911,
EPlOGLG00000031043, ORGLA11G0073800, ORGLA02G0104700, ORGLA12G0032000, EPlOGLG00000026744, EPlOGLG00000025890, EPlOGLG00000011740, EPlOGLG00000018043, ORGLA10G0058800, EPlOGLG00000001711, EPlOGLG00000022541, EPlOGLG00000031338, EPlOGLG00000014297, ORGLA04G0256500, EPlOGLG00000005424, EPlOGLG00000035916, EPlOGLG00000007162, EPlOGLG00000010864, ORGLA07G0099900, EPlOGLG00000011653, EPlOGLG00000036753, ORGLA04G0097800, EPlOGLG00000015637, ORGLA09G0095100, EPlOGLG00000028029,
EPlOGLG00000038363, ORGLA12G0069500, ORGLA05G0076600, EPlOGLG00000038545, EPlOGLG00000026419, EPlOGLG00000014447, ORGLA03G0053300, ORGLA08G0197700, ORGLA05G0087000, EPlOGLG00000037245, ORGLA04G0214100, EPlOGLG00000017559, ORGLA03G0407600, EPlOGLG00000020802, ORGLA05G0239600, ORGLA12G0162000, EPlOGLG00000004524, EPlOGLG00000037302, ORGLA11G0134200, EPlOGLG00000017953, EPlOGLG00000012051, EPlOGLG00000025669, EPlOGLG00000035491, ORGLA03G0059300, EPlOGLG00000041097,
ORGLA10G0115400, ORGLA10G0041200, ORGLA10G0029900, ORGLA01G0027700, EPlOGLG00000036042, EPlOGLG00000039005, ORGLA04G0194600, EPlOGLG00000026063, EPlOGLG00000023063, ORGLA06G0256200, EPlOGLG00000022361, ORGLA12G0202700, ORGLA04G0213200, ORGLA01G0309700, EPlOGLG00000040309, EPlOGLG00000033650, EPlOGLG00000029459, EPlOGLG00000015497, ORGLA12G0063500, ORGLA05G0241000, ORGLA07G0244200, EPlOGLG00000037409, EPlOGLG00000014279, EPlOGLG00000016374, ORGLA11G0014800,
EPlOGLG00000029540, EPlOGLG00000023599, ORGLA04G0107400, EPlOGLG00000030923, EPlOGLG00000033087, EPlOGLG00000015427, EPlOGLG00000006304, EPlOGLG00000013031, ORGLA12G0112800, EPlOGLG00000034833, EPlOGLG00000024979, EPlOGLG00000023556, ORGLA09G0131500, EPlOGLG00000003955, EPlOGLG00000018910, EPlOGLG00000036605, EPlOGLG00000009507, EPlOGLG00000022276, ORGLA02G0023800, ORGLA01G0162200, EPlOGLG00000021392, ORGLA02G0166500, EPlOGLG00000005638, EPlOGLG00000000970, EPlOGLG00000005448,
EPlOGLG00000005965, EPlOGLG00000031032, EPlOGLG00000016836, EPlOGLG00000001410, ORGLA11G0120900, EPlOGLG00000006192, EPlOGLG00000035834, EPlOGLG00000000710, EPlOGLG00000030481, ORGLA07G0110300, ORGLA07G0128400, ORGLA01G0320300, ORGLA07G0193400, EPlOGLG00000025898, EPlOGLG00000007637, EPlOGLG00000036703, EPlOGLG00000014151, ORGLA10G0005100, ORGLA04G0273200, ORGLA03G0083000, ORGLA04G0203900, EPlOGLG00000036263, EPlOGLG00000005550, EPlOGLG00000024779, ORGLA10G0018200,
EPlOGLG00000018678, EPlOGLG00000032120, EPlOGLG00000028498, ORGLA04G0064400, ORGLA04G0260100, ORGLA04G0124400, EPlOGLG00000001701, ORGLA03G0362000, ORGLA11G0092300, EPlOGLG00000027470, EPlOGLG00000035902, EPlOGLG00000001099, EPlOGLG00000023058, ORGLA06G0244600, ORGLA11G0082800, EPlOGLG00000030492, ORGLA11G0128800, EPlOGLG00000022357, EPlOGLG00000009620, ORGLA08G0138400, EPlOGLG00000017913, EPlOGLG00000010941, ORGLA12G0036400, EPlOGLG00000019270, EPlOGLG00000025870,
EPlOGLG00000010386, EPlOGLG00000014169, EPlOGLG00000025999, ORGLA02G0099300, EPlOGLG00000027807, ORGLA02G0180700, EPlOGLG00000014658, ORGLA03G0009200, EPlOGLG00000024130, EPlOGLG00000017283, EPlOGLG00000028449, ORGLA02G0055700, ORGLA09G0016500, EPlOGLG00000003144, EPlOGLG00000008956, EPlOGLG00000034230, EPlOGLG00000006285, ORGLA05G0120100, EPlOGLG00000013754, EPlOGLG00000020316, EPlOGLG00000027870, EPlOGLG00000003010, EPlOGLG00000038443, ORGLA10G0129900, ORGLA01G0257500,
ORGLA01G0194500, EPlOGLG00000006995, EPlOGLG00000028104, EPlOGLG00000010470, ORGLA02G0183900, EPlOGLG00000033312, EPlOGLG00000010186, ORGLA04G0248900, ORGLA01G0187700, EPlOGLG00000030491, ORGLA05G0173600, EPlOGLG00000040728, EPlOGLG00000038338, ORGLA02G0152100, EPlOGLG00000015046, EPlOGLG00000024994, EPlOGLG00000034823, ORGLA01G0054600, ORGLA03G0359400, EPlOGLG00000037347, ORGLA03G0126000, ORGLA02G0316100, EPlOGLG00000026654, EPlOGLG00000022483, ORGLA10G0135300,
ORGLA10G0157700, ORGLA01G0289100, EPlOGLG00000017644, EPlOGLG00000001506, ORGLA06G0029400, EPlOGLG00000006760, ORGLA07G0251300, EPlOGLG00000006331, EPlOGLG00000039416, ORGLA02G0112800, ORGLA01G0170700, ORGLA01G0150400, ORGLA01G0005900, EPlOGLG00000034762, ORGLA05G0023600, ORGLA02G0155900, EPlOGLG00000027704, EPlOGLG00000006413, EPlOGLG00000013753, EPlOGLG00000003107, ORGLA07G0153100, EPlOGLG00000030493, EPlOGLG00000003685, EPlOGLG00000021616, EPlOGLG00000009835,
ORGLA05G0000400, EPlOGLG00000037872, EPlOGLG00000030480, ORGLA05G0059700, ORGLA05G0096900, ORGLA05G0108300, EPlOGLG00000036624, EPlOGLG00000011382, EPlOGLG00000008260, EPlOGLG00000008900, EPlOGLG00000031038, ORGLA09G0032900, ORGLA01G0236400, EPlOGLG00000004899, ORGLA01G0229500, EPlOGLG00000011079, ORGLA11G0116300, ORGLA05G0070400, EPlOGLG00000019645, EPlOGLG00000035985, EPlOGLG00000024807, ORGLA08G0077900, EPlOGLG00000008807, EPlOGLG00000027283, EPlOGLG00000029083,
ORGLA04G0269700, ORGLA12G0190200, ORGLA02G0161100, EPlOGLG00000001725, ORGLA08G0002000, EPlOGLG00000014457, ORGLA01G0348900, ORGLA03G0376500, ORGLA01G0232400, EPlOGLG00000002432, EPlOGLG00000034765, ORGLA03G0395600, EPlOGLG00000021928, ORGLA03G0168600, EPlOGLG00000019950, EPlOGLG00000006362, ORGLA06G0118900, EPlOGLG00000039909, ORGLA11G0101900, ORGLA09G0116900, EPlOGLG00000012774, ORGLA09G0119700, ORGLA10G0059200, ORGLA03G0361800, ORGLA11G0115100,
ORGLA08G0158800, ORGLA03G0327700, EPlOGLG00000007043, EPlOGLG00000017389, EPlOGLG00000007322, ORGLA04G0241700, ORGLA05G0019900, ORGLA03G0400200, EPlOGLG00000036470, EPlOGLG00000039533, EPlOGLG00000028536, ORGLA04G0274200, ORGLA04G0136700, ORGLA02G0110500, ORGLA04G0183500, EPlOGLG00000017250, ORGLA01G0152400, EPlOGLG00000030055, EPlOGLG00000014721, ORGLA04G0073500, ORGLA07G0172600, ORGLA11G0181400, EPlOGLG00000032312, ORGLA02G0063100, ORGLA01G0225400,
EPlOGLG00000022152, EPlOGLG00000037719, ORGLA05G0120600, EPlOGLG00000029855, ORGLA01G0246600, EPlOGLG00000022443, EPlOGLG00000001513, ORGLA08G0007300, ORGLA01G0058800, ORGLA01G0361300, EPlOGLG00000037742, ORGLA12G0096700, EPlOGLG00000029755, EPlOGLG00000039883, EPlOGLG00000012880, EPlOGLG00000037894, EPlOGLG00000013036, ORGLA07G0134900, ORGLA01G0176000, ORGLA04G0037400, EPlOGLG00000005768, EPlOGLG00000032019, EPlOGLG00000010963, ORGLA06G0107300, EPlOGLG00000017979,
EPlOGLG00000036876, EPlOGLG00000027341, EPlOGLG00000011974, ORGLA03G0323100, ORGLA08G0209900, EPlOGLG00000034738, EPlOGLG00000037502, EPlOGLG00000035876, ORGLA02G0191200, EPlOGLG00000022121, EPlOGLG00000017620, ORGLA10G0083600, EPlOGLG00000022469, ORGLA01G0214400, ORGLA08G0164100, ORGLA02G0337600, ORGLA06G0208400, EPlOGLG00000033847, EPlOGLG00000023874, EPlOGLG00000017938, ORGLA08G0162500, EPlOGLG00000023588, ORGLA11G0023200, ORGLA04G0262100, EPlOGLG00000029124,
ORGLA04G0042600, EPlOGLG00000016507, ORGLA08G0207000, EPlOGLG00000023407, EPlOGLG00000013589, ORGLA08G0102700, EPlOGLG00000024550, ORGLA08G0074100, EPlOGLG00000023517, EPlOGLG00000004452, ORGLA04G0047900, EPlOGLG00000002369, EPlOGLG00000020890, EPlOGLG00000024541, ORGLA07G0029000, ORGLA07G0202500, EPlOGLG00000012430, ORGLA03G0225200, EPlOGLG00000004403, EPlOGLG00000005391, ORGLA05G0042600, EPlOGLG00000032377, EPlOGLG00000026377, ORGLA01G0373600, EPlOGLG00000007515,
ORGLA05G0039300, ORGLA02G0304600, EPlOGLG00000002707, ORGLA01G0165800, EPlOGLG00000005661, EPlOGLG00000019220, ORGLA02G0037100, ORGLA11G0076600, EPlOGLG00000035845, EPlOGLG00000008003, ORGLA12G0044900, ORGLA08G0166800, EPlOGLG00000002830, ORGLA11G0073400, ORGLA01G0196500, ORGLA04G0203400, EPlOGLG00000026407, ORGLA08G0088000, EPlOGLG00000026798, ORGLA02G0007900, EPlOGLG00000022479, EPlOGLG00000035867, EPlOGLG00000015863, ORGLA01G0093700, EPlOGLG00000032961,
EPlOGLG00000024939, ORGLA06G0047400, ORGLA03G0082700, ORGLA01G0071200, EPlOGLG00000015579, ORGLA08G0130000, EPlOGLG00000035847, EPlOGLG00000030116, ORGLA09G0060800, EPlOGLG00000012240, ORGLA09G0041800, ORGLA04G0237200, EPlOGLG00000040299, ORGLA01G0319400, ORGLA08G0236800, ORGLA02G0253000, EPlOGLG00000007724, ORGLA11G0218900, EPlOGLG00000031761, ORGLA05G0022200, ORGLA03G0036700, EPlOGLG00000017536, EPlOGLG00000031144, ORGLA11G0143400, ORGLA11G0172200,
EPlOGLG00000002366, EPlOGLG00000022791, ORGLA01G0053300, ORGLA11G0136400, EPlOGLG00000030086, ORGLA01G0298300, EPlOGLG00000010596, EPlOGLG00000023366, EPlOGLG00000018424, ORGLA08G0117700, ORGLA02G0226200, ORGLA05G0128500, EPlOGLG00000019499, EPlOGLG00000031901, EPlOGLG00000005515, EPlOGLG00000020399, ORGLA07G0241400, EPlOGLG00000039965, EPlOGLG00000041123, EPlOGLG00000035925, ORGLA11G0209900, ORGLA09G0057800, EPlOGLG00000009024, ORGLA01G0169500, EPlOGLG00000012472,
EPlOGLG00000036943, EPlOGLG00000028272, EPlOGLG00000002977, EPlOGLG00000004254, EPlOGLG00000019267, ORGLA01G0228900, ORGLA10G0124100, ORGLA01G0140400, EPlOGLG00000013027, ORGLA02G0060200, EPlOGLG00000022011, ORGLA11G0124100, ORGLA05G0194300, EPlOGLG00000014021, ORGLA12G0113400, EPlOGLG00000005510, EPlOGLG00000008182, EPlOGLG00000013146, EPlOGLG00000038339, ORGLA01G0136500, ORGLA07G0127000, EPlOGLG00000029671, ORGLA03G0200500, ORGLA11G0208400, ORGLA10G0082200,
ORGLA01G0066400, ORGLA09G0069200, EPlOGLG00000003242, EPlOGLG00000032028, ORGLA06G0106300, EPlOGLG00000030678, ORGLA02G0110700, ORGLA06G0040700, EPlOGLG00000019655, ORGLA07G0192000, ORGLA11G0088200, EPlOGLG00000020218, EPlOGLG00000014415, EPlOGLG00000000699, EPlOGLG00000014173, EPlOGLG00000033045, EPlOGLG00000014529, ORGLA01G0195900, ORGLA03G0271300, ORGLA01G0272900, EPlOGLG00000001079, EPlOGLG00000029594, ORGLA01G0089300, ORGLA12G0186500, EPlOGLG00000003697,
EPlOGLG00000000073, ORGLA12G0013700, ORGLA10G0097200, ORGLA05G0074300, ORGLA06G0001500, EPlOGLG00000030742, ORGLA05G0019200, ORGLA06G0141500, EPlOGLG00000011747, ORGLA11G0097900, ORGLA05G0113400, EPlOGLG00000030482, EPlOGLG00000038330, EPlOGLG00000019675, EPlOGLG00000010006, EPlOGLG00000014941, EPlOGLG00000029035, EPlOGLG00000014852, EPlOGLG00000039960, ORGLA06G0143200, EPlOGLG00000026992, EPlOGLG00000036973, ORGLA02G0204400, ORGLA06G0052300, ORGLA01G0120000,
EPlOGLG00000018695, EPlOGLG00000037376, EPlOGLG00000016793, ORGLA02G0132400, EPlOGLG00000027226, ORGLA06G0099900, ORGLA10G0025200, EPlOGLG00000033402, EPlOGLG00000024358, EPlOGLG00000038074, EPlOGLG00000014739, ORGLA01G0024000, EPlOGLG00000027814, ORGLA03G0330500, ORGLA11G0121900, EPlOGLG00000008442, EPlOGLG00000035661, EPlOGLG00000031623, ORGLA03G0127900, EPlOGLG00000023684, EPlOGLG00000009415, EPlOGLG00000010112, EPlOGLG00000035841, EPlOGLG00000023482, ORGLA09G0031400,
ORGLA11G0063100, EPlOGLG00000041148, ORGLA01G0391300, EPlOGLG00000027218, EPlOGLG00000030171, ORGLA06G0167300, EPlOGLG00000007233, EPlOGLG00000010988, ORGLA10G0065300, EPlOGLG00000010528, EPlOGLG00000030661, ORGLA11G0179800, ORGLA02G0112600, EPlOGLG00000013645, EPlOGLG00000028266, ORGLA01G0066600, EPlOGLG00000003371, ORGLA01G0106400, EPlOGLG00000036312, EPlOGLG00000022755, EPlOGLG00000010589, ORGLA02G0033200, ORGLA07G0168200, EPlOGLG00000035144, ORGLA03G0344900,
EPlOGLG00000000159, ORGLA09G0118900, EPlOGLG00000020678, EPlOGLG00000001385, EPlOGLG00000037463, EPlOGLG00000010203, ORGLA08G0175300, EPlOGLG00000035125, ORGLA06G0256400, EPlOGLG00000024932, ORGLA11G0016500, ORGLA02G0139300, EPlOGLG00000000781, ORGLA06G0094100, EPlOGLG00000011803, EPlOGLG00000013514, ORGLA08G0164400, ORGLA03G0271200, EPlOGLG00000027362, ORGLA12G0014000, EPlOGLG00000010989, ORGLA03G0190800, ORGLA05G0095100, EPlOGLG00000014033, ORGLA03G0058300,
EPlOGLG00000011920, ORGLA07G0080100, ORGLA06G0044400, EPlOGLG00000034891, ORGLA02G0158000, EPlOGLG00000006472, EPlOGLG00000013014, ORGLA08G0090900, ORGLA09G0083900, ORGLA03G0099000, EPlOGLG00000032659, EPlOGLG00000011470, ORGLA04G0243200, EPlOGLG00000007640, ORGLA10G0089600, ORGLA07G0184800, EPlOGLG00000023368, EPlOGLG00000022612, EPlOGLG00000015501, EPlOGLG00000023668, ORGLA06G0088800, ORGLA01G0212400, ORGLA07G0259100, ORGLA11G0007300, ORGLA12G0054000,
ORGLA12G0067900, ORGLA05G0034200, ORGLA07G0085000, EPlOGLG00000026679, EPlOGLG00000035831, ORGLA05G0016900, EPlOGLG00000024166, EPlOGLG00000039603, EPlOGLG00000021830, EPlOGLG00000018897, ORGLA03G0014000, EPlOGLG00000024375, EPlOGLG00000010450, ORGLA07G0226300, EPlOGLG00000036365, EPlOGLG00000014411, EPlOGLG00000030627, EPlOGLG00000038010, EPlOGLG00000007660, ORGLA06G0036900, EPlOGLG00000035623, EPlOGLG00000006422, EPlOGLG00000023115, ORGLA02G0360600, ORGLA02G0134300,
ORGLA10G0090900, ORGLA04G0139400, ORGLA03G0301500, EPlOGLG00000029221, EPlOGLG00000024641, EPlOGLG00000020664, EPlOGLG00000035180, ORGLA04G0248100, EPlOGLG00000031769, ORGLA11G0008300, EPlOGLG00000021459, EPlOGLG00000019647, EPlOGLG00000015334, EPlOGLG00000035053, ORGLA01G0022700, EPlOGLG00000035885, EPlOGLG00000011002, EPlOGLG00000030497, EPlOGLG00000027742, EPlOGLG00000024102, EPlOGLG00000005524, EPlOGLG00000008971, ORGLA07G0067100, EPlOGLG00000035872, ORGLA11G0156200,
EPlOGLG00000015399, EPlOGLG00000011691, EPlOGLG00000027895, EPlOGLG00000028031, EPlOGLG00000018664, ORGLA12G0167800, EPlOGLG00000035828, EPlOGLG00000030908, EPlOGLG00000020190, ORGLA10G0029500, ORGLA08G0178000, EPlOGLG00000023050, ORGLA07G0055200, EPlOGLG00000003821, EPlOGLG00000013320, EPlOGLG00000017115, EPlOGLG00000018114, ORGLA09G0119600, EPlOGLG00000022441, ORGLA03G0013400, EPlOGLG00000025161, ORGLA06G0219800, EPlOGLG00000033079, ORGLA03G0228000, EPlOGLG00000038213,
ORGLA12G0051600, EPlOGLG00000032097, EPlOGLG00000012447, EPlOGLG00000030487, ORGLA08G0101500, EPlOGLG00000013805, ORGLA02G0004000, EPlOGLG00000024745, EPlOGLG00000031320, EPlOGLG00000007638, ORGLA10G0104700, EPlOGLG00000005646, ORGLA06G0209800, ORGLA08G0043200, ORGLA09G0100300, EPlOGLG00000019531, ORGLA11G0201900, ORGLA01G0221100, ORGLA06G0009500, EPlOGLG00000033115, ORGLA03G0295600, ORGLA03G0250000, EPlOGLG00000033001, EPlOGLG00000041022, EPlOGLG00000010727,
ORGLA06G0055800, EPlOGLG00000032072, EPlOGLG00000035259, ORGLA03G0257100, ORGLA12G0020400, ORGLA09G0031100, EPlOGLG00000023032, EPlOGLG00000040095, ORGLA11G0082100, EPlOGLG00000022557, ORGLA03G0263900, ORGLA11G0014000, EPlOGLG00000006619, EPlOGLG00000003162, EPlOGLG00000023582, ORGLA08G0144300, EPlOGLG00000004906, EPlOGLG00000008464, ORGLA05G0068600, ORGLA03G0144800, EPlOGLG00000012558, EPlOGLG00000010692, ORGLA06G0206500, EPlOGLG00000012168, ORGLA06G0295800,
EPlOGLG00000000943, EPlOGLG00000015883, EPlOGLG00000040769, EPlOGLG00000017475, ORGLA02G0265300, EPlOGLG00000015002, EPlOGLG00000001709, ORGLA10G0053400, ORGLA11G0119500, EPlOGLG00000025567, ORGLA05G0199700, EPlOGLG00000007002, ORGLA03G0362500, EPlOGLG00000035382, EPlOGLG00000005827, EPlOGLG00000039773, EPlOGLG00000011483, EPlOGLG00000008098, EPlOGLG00000016118, ORGLA12G0176600, EPlOGLG00000024732, EPlOGLG00000004490, EPlOGLG00000014036, ORGLA01G0223100, EPlOGLG00000019299

Regulon: ORGLA06G0222600 targets
